Organism: Kocuria turfanensis. Proteins placed by automatic annotation (unreviewed entries).

Member: aconitate hydratase (EC 4.2.1.3). Genes: acnA (KTU01_24810, A0A512IFB1)
  citrate = D-threo-isocitrate [RHEA:10336]
Member: methylisocitrate lyase (EC 4.1.3.30). Genes: prpB (KTU01_21500, A0A512IEC7)
  (2S,3R)-3-hydroxybutane-1,2,3-tricarboxylate = pyruvate + succinate [RHEA:16809]
Member: 3-isopropylmalate dehydratase (EC 4.2.1.33). Genes: leuC (KTU01_02740, A0A512I8Z1)
  (2R,3S)-3-isopropylmalate = (2S)-2-isopropylmalate [RHEA:32287]

Pathway: propanoate degradation (organic acid metabolism) in Kocuria turfanensis.
